Inositol phosphate metabolism - Bartonella ancashensis
KEGG pathway banc00562
Organism: Bartonella ancashensis (Prokaryotes > Bacteria > Alphaproteobacteria > Bartonella)
Projected from a reference pathway through KEGG orthologs, so not all of it need apply to this organism.
Class: Metabolism > Carbohydrate metabolism

Reactions:
1D-myo-Inositol 3-phosphate => myo-Inositol. 1D-myo-Inositol 3-phosphate + H2O <=> myo-Inositol + Orthophosphate (R01187, EC 3.1.3.25). Catalysed by myo-inositol-1(or 4)-monophosphatase: PU02_0652, PU02_0304.
Inositol 1-phosphate => myo-Inositol. Inositol 1-phosphate + H2O <=> myo-Inositol + Orthophosphate (R01185, EC 3.1.3.25). Catalysed by myo-inositol-1(or 4)-monophosphatase: PU02_0652, PU02_0304.
Glycerone phosphate => D-Glyceraldehyde 3-phosphate. D-Glyceraldehyde 3-phosphate <=> Glycerone phosphate (R01015, EC 5.3.1.1). Catalysed by triosephosphate isomerase (TIM): PU02_1131.
myo-Inositol 4-phosphate => myo-Inositol. myo-Inositol 4-phosphate + H2O <=> myo-Inositol + Orthophosphate (R01186, EC 3.1.3.25). Catalysed by myo-inositol-1(or 4)-monophosphatase: PU02_0652, PU02_0304.

Compounds on the reference map, across all species:
Acetyl-CoA; D-Glucose 6-phosphate; Glycerone phosphate; D-Glyceraldehyde 3-phosphate; myo-Inositol; D-Glucuronate; 3-Oxopropanoate; D-Tagaturonate; 1,2-Diacyl-sn-glycerol; 2,4,6/3,5-Pentahydroxycyclohexanone; Inositol 1-phosphate; 1-Phosphatidyl-D-myo-inositol; Phytic acid; 1D-myo-Inositol 1,4-bisphosphate; 1D-myo-Inositol 1,3,4-trisphosphate; D-myo-Inositol 1,4,5-trisphosphate; 1D-myo-Inositol 1,3,4,5-tetrakisphosphate; 1-Phosphatidyl-1D-myo-inositol 4-phosphate; 1D-myo-Inositol 1,3,4,5,6-pentakisphosphate; myo-Inositol 4-phosphate; D-Bornesitol; L-Bornesitol; 1D-myo-Inositol 3-phosphate; D-myo-Inositol 1,3-bisphosphate; D-myo-Inositol 3,4-bisphosphate; 3D-3,5/4-Trihydroxycyclohexane-1,2-dione; 1D-myo-Inositol 1,3,4,6-tetrakisphosphate; 1D-myo-Inositol 3,4,5,6-tetrakisphosphate; 1-Phosphatidyl-1D-myo-inositol 3-phosphate; D-myo-Inositol 1,2,4,5,6-pentakisphosphate; Inositol 1,2,3,5,6-pentakisphosphate; 1-Phosphatidyl-D-myo-inositol 4,5-bisphosphate; Phosphatidylinositol-3,4,5-trisphosphate; scyllo-Inositol; 2-Deoxy-5-keto-D-gluconic acid; 2-Deoxy-5-keto-D-gluconic acid 6-phosphate; 1-Phosphatidyl-1D-myo-inositol 3,4-bisphosphate; 1D-myo-Inositol 1,4,5,6-tetrakisphosphate; 1-Phosphatidyl-1D-myo-inositol 3,5-bisphosphate; 1-Phosphatidyl-1D-myo-inositol 5-phosphate; 5-Deoxy-D-glucuronate; CDP-1L-myo-inositol; Bis(1L-myo-inositol)-3,1'-phosphate 1-phosphate; 1D-chiro-Inositol; 1-Keto-D-chiro-inositol; 3-Dehydro-scyllo-inosose; 5-Dehydro-L-gluconate

Related pathways:
Glycolysis / Gluconeogenesis; Citrate cycle (TCA cycle); Pentose and glucuronate interconversions; Glycerophospholipid metabolism
